One subsystem of EMBL GEMs Pseudomonas resinovorans NBRC 106553, a genome-scale metabolic model of Pseudomonas resinovorans NBRC 106553: 5 reactions and 4 genes.
The model file names no subsystems; reactions are grouped by the subsystem or pathway that their identifiers have in BiGG, VMH, KEGG or MetaCyc, so a group may be only a fragment of its pathway.

- Acetyl-CoA + Decanoyl CoA ⇌ 3-Oxododecanoyl-CoA + CoA in the cytosol. Acetyl CoA C acyltransferase  decanoyl CoA (EC 2.3.1.16), encoded by WP_016491252.1.
- Acetyl-CoA + Dodecanoyl CoA n C120CoA ⇌ 3-Oxotetradecanoyl-CoA + CoA in the cytosol. Acetyl CoA C acyltransferase  dodecanoyl CoA, encoded by WP_016491252.1.
- O2 + 2 2-Methylbutanoyl-CoA → 2 H2O + 2 Trans-2-Methylbut-2-enoyl-CoA in the cytosol. Acyl CoA dehydrogenase  2 methylbutnoyl CoA (EC 1.3.99.2), encoded by WP_016492883.1 or WP_016494155.1.
- NAD+ + Decanoyl CoA ⇌ Trans-Dec-2-enoyl-CoA + H+ + NADH in the cytosol. Acyl CoA dehydrogenase  decanoyl CoA (EC 1.1.1, 1.3.99.3), encoded by WP_016490989.1 or WP_016494155.1.
- NAD+ + Dodecanoyl CoA n C120CoA ⇌ H+ + NADH + Trans Dodec 2 enoyl CoA in the cytosol. Acyl CoA dehydrogenase  dodecanoyl CoA, encoded by WP_016490989.1 or WP_016494155.1.

Subsystem: Lipids